Homocystinuria, Cystathionine beta-Synthase Deficiency (SMP0120799, PW122060)

Organism: Rattus norvegicus
Category: Metabolite Pathway / Disease
Propagated by homology from SMP0000515

Summary:
Homocystinuria, Cystathionine beta-Synthase Deficiency, also known as homocystinuria, is a inherited disorder of amino acid methionine metabolism caused by a defective cystathionine beta-Synthase. Cystathionine beta-Synthase catalyzes the conversion of homocysteine and L-Serine into L-Cystathionine which is the substrate of cystathionine gamma-lyase. This disorder is characterized by a large accumulation of homocysteine in the cell. Symptoms of the disorder include thromboembolism, ectopia lentis and/or severe myopia, skeletal system deficiency and developmental delay. Treatment with homocystinuria aims at correct the biochemical abnormalities through disorder management (e.g. surveillance, circumstances to avoid, prevention of primary manifestations, etc.

Proteins:
Cystathionine beta-synthase (Cbs, P32232); Cystathionine gamma-lyase (Cth, P18757)

Metabolites:
2-Ketobutyric acid; Ammonia; Homocysteine; L-Cystathionine; L-Cysteine; L-Serine; Water

Reactions and transport:
1. Homocysteine + L-Serine => Water + L-Cystathionine; enzyme: Cystathionine beta-synthase (Cbs); EC 4.2.1.22; in Cytoplasm
2. Water + L-Cystathionine => 2-Ketobutyric acid + L-Cysteine + Ammonia; enzyme: Cystathionine gamma-lyase (Cth); EC 4.4.1.1; in Cytoplasm

Linked pathways:
Methionine Metabolism (SMP0000033) via Homocysteine; Threonine and 2-Oxobutanoate Degradation (SMP0000452) via 2-Ketobutyric acid; Glycine and Serine Metabolism (SMP0000004) via L-Serine; Betaine Metabolism (SMP0000123) via Homocysteine; Cysteine Metabolism (SMP0000013) via L-Cysteine; Taurine and Hypotaurine Metabolism (SMP0000021) via L-Cysteine; Pantothenate and CoA Biosynthesis (SMP0000027) via L-Cysteine

References:
PMID 20301697, PMID 1597473, PMID 2089036, PMID 8558235, PMID 8288556, PMID 2201285, PMID 22673903